Glycerol degradation via glycerol kinase pathway in Sarcoptes scabiei

Class: Polyol metabolism. Proteins placed by automatic annotation (unreviewed entries).

Sub-pathway: sn-glycerol 3-phosphate from glycerol
Step 1 of 1: glycerol kinase (EC 2.7.1.30). Genes: SSS_3004 (A0A132A1Z7)
  glycerol + ATP = sn-glycerol 3-phosphate + ADP + H(+) [RHEA:21644]

Not placed at a step:
Other members. Genes: SSS_841 (A0A132AIJ8)
